One subsystem of EMBL GEMs Nocardia jiangxiensis NBRC 101359, a genome-scale metabolic model of Nocardia jiangxiensis NBRC 101359: 3 reactions and 1 gene.
The model file names no subsystems; reactions are grouped by the subsystem or pathway that their identifiers have in BiGG, VMH, KEGG or MetaCyc, so a group may be only a fragment of its pathway.

reaction | equation | compartment | EC | gene rule | PMID
Dehydrogluconokinase | ATP + 2 H+ + 2-Dehydro-D-gluconate -> ADP + 6-Phospho-2-dehydro-D-gluconate | cytosol | 2.7.1.13 | WP_083895578.1 | -
Phosphogluconate 2 dehydrogenase | NADPH + 6-Phospho-2-dehydro-D-gluconate <-> 6-Phospho-D-gluconate + 2 H+ + NADP+ | cytosol | 1.1.1.43 | - | -
GADktpp | FAD [cytosol] + D-Gluconate [periplasm] <-> FADH2 [cytosol] + 2-Dehydro-D-gluconate [periplasm] | several | 1.1.99.3 | - | -

Subsystem: Glycolysis